MapMan bin: Photosynthesis > photophosphorylation > photosystem II > photoprotection
Species: Arabidopsis thaliana
Database: MapMan bin assignment (Mercator4 X4, Ensembl Plants 39)
Identifier: 1.1.1.5
Parent bin: Photosynthesis > photophosphorylation > photosystem II
Child terms with annotated genes: Photosynthesis > photophosphorylation > photosystem II > photoprotection > non-photochemical quenching (NPQ) (5); Photosynthesis > photophosphorylation > photosystem II > photoprotection > MPH1 protein (1)

Photosynthesis > photophosphorylation > photosystem II > photoprotection > non-photochemical quenching (NPQ) (5):
- NPQ4 (Chlorophyll A-B binding family protein)
- AT1G54520 (myelin-associated oligodendrocyte basic protein)
- AT1G56500 (haloacid dehalogenase-like hydrolase family protein)
- ABA1 (zeaxanthin epoxidase (ZEP) (ABA1))
- NPQ1 (non-photochemical quenching 1)

Photosynthesis > photophosphorylation > photosystem II > photoprotection > MPH1 protein (1):
- AT5G07020 (proline-rich family protein)
